Regulon: LOC106326914 targets
Species: Brassica oleracea
Database: PlantRegMap
Product: transcription factor TCP22-like
Method: promoter motif matches that lie in conserved elements or pass the FunTFBS conservation filter

Targets with a functional binding site (FunTFBS) (294):
LOC106324913, LOC106318150, LOC106332848, LOC106319378, LOC106320914, LOC106328606, LOC106301149, LOC106300223, LOC106323823, LOC106302397, LOC106333675, LOC106312695, LOC106337427, LOC106311623, LOC106308417, LOC106296147, LOC106329368, LOC106323441, LOC106327975, LOC106307590, LOC106316240, LOC106341327, LOC106297598, LOC106334988, LOC106316372,
LOC106313620, LOC106315004, LOC106334475, LOC106312545, LOC106313985, LOC106328339, LOC106298594, LOC106292166, LOC106311961, LOC106299445, TRNAK-UUU, LOC106343841, LOC106319110, LOC106326052, LOC106305607, LOC106318428, LOC106332163, LOC106313367, LOC106298152, LOC106342788, LOC106299213, LOC106307066, LOC106309637, LOC106327092, LOC106342731,
LOC106342387, LOC106298449, LOC106331156, LOC106343438, LOC106306650, LOC106326375, LOC106295813, LOC106311847, LOC106313472, LOC106304471, LOC106294809, LOC106297601, LOC106339673, LOC106322527, LOC106313426, LOC106339496, LOC106306705, LOC106342619, LOC106306813, LOC106301769, LOC106305952, LOC106332161, LOC106318369, LOC106341752, LOC106296711,
LOC106308201, LOC106301944, LOC106336691, LOC106303726, LOC106327786, LOC106320556, LOC106299992, LOC106307238, LOC106336643, LOC106343643, LOC106320836, LOC106312009, LOC106308044, LOC106307365, LOC106295658, LOC106296195, LOC106324544, LOC106305755, LOC106332320, LOC106329103, LOC106300127, LOC106331750, LOC106318085, LOC106319706, LOC106320604,
LOC106323503, LOC106330345, LOC106305850, LOC106338353, LOC106311823, LOC106311981, LOC106315653, LOC106319752, LOC106310138, LOC106304932, LOC106321231, LOC106319192, LOC106307633, LOC106336237, LOC106319280, LOC106315287, LOC106294363, LOC106336253, LOC106306675, LOC106305785, LOC106307424, LOC106324911, LOC106311991, LOC106329413, LOC106342001,
LOC106326962, LOC106301393, LOC106296538, LOC106331881, LOC106321320, LOC106336800, LOC106295587, LOC106343508, LOC106303984, LOC106334762, LOC106309237, LOC106328072, LOC106305128, LOC106302819, LOC106313763, LOC106311231, LOC106304705, LOC106315546, LOC106292460, LOC106342821, LOC106294963, LOC106296006, LOC106341597, LOC106340865, LOC106295806,
LOC106324991, LOC106335791, LOC106335868, LOC106304436, LOC106294962, LOC106312099, LOC106319137, LOC106295521, LOC106312548, LOC106318755, LOC106336081, LOC106302070, LOC106334997, LOC106317736, LOC106317108, LOC106307681, LOC106323575, LOC106320163, LOC106315801, LOC106341319, LOC106293076, LOC106300591, LOC106340524, LOC106304522, LOC106295790,
LOC106318660, LOC106302252, LOC106328816, LOC106336124, LOC106300016, LOC106298775, LOC106316474, LOC106305290, LOC106312053, LOC106316414, LOC106315986, LOC106296299, LOC106294405, LOC106296427, LOC106336008, LOC106319388, LOC106329474, LOC106332439, LOC106336590, LOC106342071, LOC106342972, LOC106345142, LOC106323075, LOC106296852, LOC106294208,
LOC106332329, LOC106296330, LOC106294590, LOC106325401, LOC106327643, LOC106319290, LOC106325057, LOC106297035, LOC106314257, LOC106303569, LOC106335003, LOC106337098, LOC106341598, LOC106292748, LOC106343414, LOC106318191, LOC106300770, LOC106328679, LOC106340312, LOC106341014, LOC106318109, LOC106304855, LOC106317528, LOC106292642, LOC106294764,
LOC106312265, LOC106317216, LOC106313188, LOC106317256, LOC106296741, LOC106326341, LOC106295003, LOC106327910, LOC106300707, LOC106327203, LOC106301124, LOC106293132, LOC106332456, LOC106322904, LOC106324752, LOC106336292, LOC106326665, LOC106304054, LOC106315199, LOC106312564, LOC106328838, LOC106318791, LOC106306790, LOC106318561, LOC106296707,
LOC106311845, LOC106342512, LOC106318513, LOC106324646, LOC106335575, LOC106326201, LOC106294889, LOC106294913, LOC106301832, LOC106328722, LOC106332173, LOC106305750, LOC106309594, LOC106300261, LOC106318629, LOC106302271, LOC106323034, LOC106302139, LOC106328282, LOC106328857, LOC106295141, LOC106323702, LOC106331463, LOC106320067, LOC106327877,
LOC106343082, LOC106335517, LOC106300180, LOC106339448, LOC106296950, LOC106297089, LOC106336511, LOC106327138, LOC106326904, LOC106338335, LOC106295637, LOC106302985, LOC106336433, LOC106329384, LOC106332020, LOC106331764, LOC106331986, LOC106315941, LOC106307314

Targets with a motif in a conserved element (488):
LOC106292331, LOC106292449, LOC106292559, LOC106292576, LOC106293014, LOC106293207, LOC106293533, LOC106293822, LOC106294063, LOC106294101, LOC106294401, LOC106294403, LOC106294431, LOC106294511, LOC106294519, LOC106294520, LOC106294617, LOC106294745, LOC106294901, LOC106294908, LOC106294972, LOC106294988, LOC106295022, LOC106295065, LOC106295077,
LOC106295291, LOC106295322, LOC106295375, LOC106295554, LOC106295582, LOC106295602, LOC106295612, LOC106295678, LOC106295754, LOC106295762, LOC106295818, LOC106295860, LOC106295902, LOC106295926, LOC106296098, LOC106296244, LOC106296473, LOC106296494, LOC106296526, LOC106296853, LOC106296918, LOC106296965, LOC106296983, LOC106297192, LOC106297451,
LOC106297766, LOC106297767, LOC106298518, LOC106298580, LOC106298617, LOC106298679, LOC106298781, LOC106299052, LOC106299095, LOC106299251, LOC106299339, LOC106299376, LOC106299498, LOC106299598, LOC106299679, LOC106299774, LOC106299974, LOC106299998, LOC106300169, LOC106300195, LOC106300324, LOC106300349, LOC106300393, LOC106300657, LOC106300682,
LOC106300831, LOC106300946, LOC106301069, LOC106301231, LOC106301297, LOC106301394, LOC106301584, LOC106301862, LOC106301896, LOC106301923, LOC106301983, LOC106301999, LOC106302052, LOC106302121, LOC106302264, LOC106303350, LOC106303731, LOC106303794, LOC106303838, LOC106304045, LOC106304233, LOC106304317, LOC106304358, LOC106304714, LOC106304872,
LOC106305193, LOC106305232, LOC106305314, LOC106305531, LOC106305792, LOC106305831, LOC106305849, LOC106305933, LOC106306024, LOC106306059, LOC106306102, LOC106306170, LOC106306189, LOC106306200, LOC106306234, LOC106306255, LOC106306273, LOC106306278, LOC106306362, LOC106306416, LOC106306491, LOC106306545, LOC106306602, LOC106306620, LOC106306623,
LOC106306741, LOC106307039, LOC106307082, LOC106307163, LOC106307222, LOC106307432, LOC106307463, LOC106307491, LOC106307608, LOC106307647, LOC106307690, LOC106307714, LOC106307723, LOC106307752, LOC106307868, LOC106307941, LOC106307951, LOC106307958, LOC106307983, LOC106308095, LOC106308115, LOC106308196, LOC106308200, LOC106308241, LOC106308247,
LOC106308406, LOC106308462, LOC106309098, LOC106309370, LOC106309639, LOC106309777, LOC106309933, LOC106309942, LOC106309966, LOC106310021, LOC106310282, LOC106310286, LOC106310359, LOC106310400, LOC106310428, LOC106310446, LOC106310527, LOC106310618, LOC106310621, LOC106310651, LOC106310653, LOC106310705, LOC106311006, LOC106311166, LOC106311450,
LOC106311472, LOC106311532, LOC106311758, LOC106311881, LOC106311882, LOC106311955, LOC106311982, LOC106311999, LOC106312207, LOC106312223, LOC106312233, LOC106312252, LOC106312380, LOC106312514, LOC106312677, LOC106312712, LOC106312715, LOC106312781, LOC106312879, LOC106313039, LOC106313299, LOC106313315, LOC106313519, LOC106313529, LOC106313672,
LOC106313724, LOC106313772, LOC106313806, LOC106313835, LOC106313848, LOC106314041, LOC106314173, LOC106314262, LOC106314738, LOC106315407, LOC106315587, LOC106315734, LOC106315841, LOC106315855, LOC106315899, LOC106315959, LOC106315985, LOC106316002, LOC106316077, LOC106316100, LOC106316693, LOC106316741, LOC106316791, LOC106316923, LOC106316976,
LOC106317013, LOC106317182, LOC106317463, LOC106317695, LOC106317715, LOC106317764, LOC106317845, LOC106317875, LOC106317942, LOC106317961, LOC106318048, LOC106318049, LOC106318184, LOC106318218, LOC106318225, LOC106318319, LOC106318665, LOC106318723, LOC106318745, LOC106318801, LOC106318804, LOC106318892, LOC106318909, LOC106318941, LOC106318958,
LOC106319101, LOC106319387, LOC106319404, LOC106319450, LOC106319518, LOC106319588, LOC106319732, LOC106319798, LOC106320015, LOC106320416, LOC106320525, LOC106320676, LOC106320678, LOC106320911, LOC106321171, LOC106322432, LOC106322442, LOC106322443, LOC106322447, LOC106322490, LOC106322701, LOC106322855, LOC106322949, LOC106323059, LOC106323080,
LOC106323119, LOC106323319, LOC106323558, LOC106323768, LOC106323888, LOC106323895, LOC106323920, LOC106323960, LOC106324010, LOC106324162, LOC106324623, LOC106324713, LOC106324769, LOC106324816, LOC106324972, LOC106325020, LOC106325054, LOC106325158, LOC106325171, LOC106325202, LOC106325296, LOC106325322, LOC106325350, LOC106325438, LOC106325505,
LOC106325599, LOC106325861, LOC106326014, LOC106326159, LOC106326181, LOC106326302, LOC106326518, LOC106326786, LOC106326842, LOC106326925, LOC106327262, LOC106327288, LOC106327383, LOC106327575, LOC106327756, LOC106327760, LOC106327792, LOC106327839, LOC106327878, LOC106328022, LOC106328121, LOC106328185, LOC106328289, LOC106328314, LOC106328384,
LOC106328474, LOC106328500, LOC106328501, LOC106328538, LOC106328587, LOC106328633, LOC106328758, LOC106328800, LOC106328886, LOC106328940, LOC106328980, LOC106329111, LOC106329130, LOC106329204, LOC106329207, LOC106329292, LOC106329694, LOC106329870, LOC106330370, LOC106330805, LOC106331276, LOC106331385, LOC106331395, LOC106331398, LOC106331510,
LOC106331775, LOC106331883, LOC106332028, LOC106332102, LOC106332118, LOC106332318, LOC106332343, LOC106332458, LOC106332480, LOC106332515, LOC106332552, LOC106332636, LOC106332813, LOC106332856, LOC106332931, LOC106332949, LOC106333036, LOC106333041, LOC106333048, LOC106333081, LOC106333217, LOC106333570, LOC106334046, LOC106334171, LOC106334356,
LOC106334392, LOC106334462, LOC106334545, LOC106334566, LOC106334571, LOC106334609, LOC106334759, LOC106334772, LOC106334918, LOC106335006, LOC106335018, LOC106335053, LOC106335059, LOC106335301, LOC106335304, LOC106335307, LOC106335388, LOC106335510, LOC106335515, LOC106335580, LOC106335619, LOC106335631, LOC106335730, LOC106335796, LOC106335874,
LOC106335889, LOC106335896, LOC106335942, LOC106336085, LOC106336189, LOC106336191, LOC106336340, LOC106336411, LOC106336438, LOC106336528, LOC106336725, LOC106336810, LOC106336896, LOC106336907, LOC106336997, LOC106337020, LOC106337296, LOC106337316, LOC106337396, LOC106337468, LOC106337734, LOC106338451, LOC106338810, LOC106338945, LOC106338946,
LOC106338956, LOC106338995, LOC106339174, LOC106339311, LOC106339678, LOC106339683, LOC106339815, LOC106340002, LOC106340018, LOC106340024, LOC106340056, LOC106340108, LOC106340109, LOC106340158, LOC106340182, LOC106340184, LOC106340281, LOC106340467, LOC106340682, LOC106341267, LOC106341388, LOC106341479, LOC106341501, LOC106341803, LOC106341969,
LOC106342053, LOC106342173, LOC106342219, LOC106342230, LOC106342232, LOC106342243, LOC106342249, LOC106342282, LOC106342489, LOC106342490, LOC106342688, LOC106342822, LOC106342863, LOC106342978, LOC106343158, LOC106343311, LOC106343343, LOC106343408, LOC106343562, LOC106343671, LOC106343691, LOC106343696, LOC106343794, LOC106343797, LOC106343965,
LOC106344018, LOC106344058, LOC106344210, LOC106344473, LOC106344501, LOC106345106, nad4L, TRNAG-UCC, TRNAL-UAG, TRNAQ-CUG, TRNAR-UCG, TRNAT-UGU, trnH
